L-arginine degradation via ADI pathway in Denitrobaculum tricleocarpae

Class: Amino-acid degradation. Proteins placed by automatic annotation (unreviewed entries).

Sub-pathway: carbamoyl phosphate from L-arginine
Step 1 of 2: arginine deiminase (EC 3.5.3.6). Genes: arcA (FKG95_18320, A0A545TMW7)
  L-arginine + H2O = L-citrulline + NH4(+) [RHEA:19597]
